rosmarinic acid biosynthesis II

Organism: Dianthus caryophyllus
Source: CarnationCyc enzyme list, placed on PMN pathways by enzyme name (computationally predicted pathway/genome database)

Steps:
1. 5,6,7,8-tetrahydrobiopterin + L-tyrosine + dioxygen => L-dopa + 4a-hydroxy-L-erythro-5,6,7,8-tetrahydrobiopterin (EC 1.14.16.2; TYROSINE-3-MONOOXYGENASE-RXN)
   no enzyme is linked to this step in the database
2. L-dopa + 2-oxoglutarate <=> 3-(3,4-dihydroxyphenyl)pyruvate + L-glutamate (EC 2.6.1.49; 2.6.1.49-RXN)
   no enzyme is linked to this step in the database
3. 3-(3,4-dihydroxyphenyl)pyruvate + NAD(P)H + H+ => (R)-3-(3,4-dihydroxyphenyl)lactate + NAD(P)+ (EC 1.1.1.237; RXN-7632)
   enzyme: hydroxyphenyllactate dehydrogenase, encoded by DCA36864, DCA56264, DCA53668, DCA57496
4. (R)-3-(3,4-dihydroxyphenyl)lactate + (E)-caffeoyl-CoA => rosmarinate + coenzyme A (EC 2.3.1.140; RXN-7633)
   no enzyme is linked to this step in the database

Genes (4): DCA36864, DCA56264, DCA53668, DCA57496

Identifier: PWY-5049
Pathway class: Rosmarinate Biosynthesis
Part of: superpathway of rosmarinic acid biosynthesis
Evidence in the reference record: computational

Summary (from the reference record of this pathway):
General background: Rosmarinic acid (RA) is an ester of caffeic acid and 3,4-dihydrophenyllactic acid and is widely spread in species of the Lamiaceae and Boraginaceae [PMID 12482446] but also occurs in lower plants such as ferns and hornworts [PMID 12721853]. RA biosynthesis has been first investigated in Mentha arvense and Mentha piperita [PMID 5484678] confirming the involvement of two parallel pathways for the making of rosmarinic acid. The metabolic origin for the formation of the two crucial compounds coumaroyl-CoA and 4-hydroxyphenyllactate was identified as L-phenylalanine and L-tyrosine, respectively. Further research led to the clarification of the biosynthetic route in Coleus blumei (syn. Solenostemon scutellarioides) [PMID 12482446]. About the pathway: The most experimental support for the RA biosynthesis has been obtained from species of the Lamiaceae family (Coleus blumei, Anchusa officinalis) elucidating the detailed enzymatic steps resulting in the formation of RA (rosmarinic acid biosynthesis I). However, several enzymes of this pathway possess the ability to convert different substrates with comparable efficiency indicating that the production of rosmarinic acid may also be accomplished via a pathway variant (this pathway). Two crucial steps in the RA biosynthetic route comprise the reduction of 4-hydroxyphenylpyruvate to 4-hydroxyphenyllactate (hydroxyphenylpyruvate reductase - [PMID 15284489]) and the subsequent connection of this RA intermediate with coumaroyl-CoA in a transesterification reaction catalyzed by rosmarinic acid synthase. In addition to their usual monohydroxylated substrates both enzymes convert readily the corresponding dihydroxylated substrates to 3,4-dihydroxyphenyllactic acid (DHPL) [PMID 15284489]and rosmarinic acid, respectively. The enzyme catalyzing the entry step into this potential pathway is tyrosine hydroxylase (EC 1.14.16.2) and has been purified from Portulaca grandiflora. The formation of L-3,4-dihydroxyphenylalanine (DOPA) can also be accomplished by the action of polyphenol oxidases (EC 1.10.3.1) (e.g. [PMID 7948897]). The following reaction (transamination to 3,4-dihydroxypyruvate) has been found to be occurring in animals and bacteria but remains to be validated for plants. It is not known precisely at what stage in the rosmarinic acid biosynthesis the two hydroxygroups in the 3- and 3'-position of the phenolic rings are introduced. At present the depicted pathway can not be ruled out but it is more likely that the major biogenesis of RA proceeds via the pathway described in rosmarinic acid biosynthesis I.
